Organism: Chenopodium quinoa
Source: MapMan bin assignment (PLAZA 5.0)

Genes assigned to this bin (4):
AUR62025829 AUR62029877 AUR62030203 LOC110712327

MapMan bin: RNA processing > organelle machinery > pre-mRNA splicing > mitochondrial RNA splicing > group-II intron splicing > type-I splicing factor (nMAT1/2)
Identifier: 16.11.4.2.1.2
Parent bin: RNA processing > organelle machinery > pre-mRNA splicing > mitochondrial RNA splicing > group-II intron splicing
